Organism: Pseudonocardia ammonioxydans. Proteins placed by automatic annotation (unreviewed entries).

Member: glucosamine-1-phosphate N-acetyltransferase (EC 2.3.1.157); UDP-N-acetylglucosamine diphosphorylase (EC 2.7.7.23). Genes: glmU (SAMN05216207_10374, A0A1I5FCV7)
  alpha-D-glucosamine 1-phosphate + acetyl-CoA = N-acetyl-alpha-D-glucosamine 1-phosphate + CoA + H(+) [RHEA:13725]
  N-acetyl-alpha-D-glucosamine 1-phosphate + UTP + H(+) = UDP-N-acetyl-alpha-D-glucosamine + diphosphate [RHEA:13509]

Pathway: LPS lipid A biosynthesis (bacterial outer membrane biogenesis) in Pseudonocardia ammonioxydans.
